Pathway: RNA degradation - Candida orthopsilosis
KEGG pathway cot03018
Organism: Candida orthopsilosis (Eukaryotes > Fungi > Ascomycetes > Pichiomycetes)
Projected from a reference pathway through KEGG orthologs, so not all of it need apply to this organism.
Class: Genetic Information Processing > Folding, sorting and degradation

Interactions and regulation (reference wiring, genes placed by orthology)
Key: -> activation, -| inhibition, => induced expression, =| repressed expression, --- binding, -+- dissociation, ..> indirect effect, -/- lost interaction, ... state change.
CORT_0G01020 [PAN2] --- CORT_0F01720 [PAN3]
CORT_0B09820 [PABPC] -> CORT_0F01720 [PAN3] (binding/association)
CORT_0B09820 [PABPC] -> CORT_0H02750 [CNOT7_8]

Genes
CORT_0H00470: Dcs1 protein [K12584; EC 3.6.1.59]
CORT_0B06300: hypothetical protein [K07573]
CORT_0E03700: hypothetical protein [K03679]
CORT_0B10890: hypothetical protein [K03681]
CORT_0A06150: hypothetical protein [K12586]
CORT_0A02710: hypothetical protein [K12587]
CORT_0E03810: hypothetical protein [K12589]
CORT_0E00700: hypothetical protein [K11600]
CORT_0B05720: hypothetical protein [K12590]
CORT_0C04610: hypothetical protein [K03678]
CORT_0G00920: hypothetical protein [K12585; EC 3.1.13.-]
CORT_0B09210: Rrp6 nuclear exosome exonuclease component [K12591; EC 3.1.13.-]
CORT_0A07760: hypothetical protein [K12592]
CORT_0A04030: hypothetical protein [K12594]
CORT_0B08960: non-canonical poly(A) polymerase [K03514; EC 2.7.7.19]
CORT_0A04830: hypothetical protein [K12597]
CORT_0G03860: hypothetical protein [K12598; EC 5.6.2.6]
CORT_0D05870: Ski2 protein [K12599; EC 5.6.2.6]
CORT_0A04950: Ski3 protein [K12600]
CORT_0H02660: Ski8 protein [K12601]
CORT_0A04660: hypothetical protein [K12603; EC 3.1.13.4]
CORT_0A04670: Ccr4 component of the Ccr4-Pop2 mRNA deadenylase [K12603; EC 3.1.13.4]
CORT_0H02450: Cdc39 protein [K12604]
CORT_0B10800: hypothetical protein [K12605]
CORT_0A04730: Not5 protein [K12580]
CORT_0A13180: Not3 protein [K12580]
CORT_0A02090: Not4 E3 ubiquitin-protein ligase [K10643; EC 2.3.2.27]
CORT_0H02750: Pop2 component of the Ccr4-Pop2 mRNA deadenylase [K12581]
CORT_0H01920: Caf40 protein [K12606]
CORT_0A06500: Caf16 protein [K12608]
CORT_0A05580: hypothetical protein [K12609]
CORT_0A11490: hypothetical protein [K12609]
CORT_0B09820: poly(A)-binding protein [K13126]
CORT_0G01020: Pan2 protein [K12571; EC 3.1.13.4]
CORT_0F01720: Pan3 protein [K12572]
CORT_0B08900: Dcp1 protein [K12612]
CORT_0D05760: hypothetical protein [K12613; EC 3.6.1.62]
CORT_0A07540: hypothetical protein [K12614; EC 5.6.2.7]
CORT_0B00350: Edc3 protein [K12615]
CORT_0E03130: hypothetical protein [K12617]
CORT_0D02990: Kem1 5'-->3' exoribonuclease [K12618; EC 3.1.13.-]
CORT_0E00150: Rat1 5'-->3' exoribonuclease [K12619; EC 3.1.13.-]
CORT_0D01300: Lsm1 protein [K12620]
CORT_0D02130: Snp3 U6 snRNA-associated protein [K12621]
CORT_0G01870: Smx4 component of heteroheptameric complexes (Lsm1p, Lsm8p) [K12622]
CORT_0G02940: hypothetical protein [K12623]
CORT_0G00330: hypothetical protein [K12624]
CORT_0A00570: Lsm6 Lsm protein [K12625]
CORT_0B02200: Lsm7 protein [K12626]
CORT_0F00690: hypothetical protein [K12627]
CORT_0A06360: hypothetical protein [K01689; EC 4.2.1.11]
CORT_0A06570: Eno1 enolase [K01689; EC 4.2.1.11]
CORT_0F01160: Pfk1 phosphofructokinase alpha subinit [K00850; EC 2.7.1.11]
CORT_0G03170: Pfk2 phosphofructokinase beta subunit, Pfk1p-Pfk2p heteromultimer [K00850; EC 2.7.1.11]
CORT_0B06250: Ssc1 heat shock protein [K04043]
CORT_0G02560: hypothetical protein [K04043]
CORT_0D03130: Hsp60 heat shock protein [K04077; EC 5.6.1.7]
